KEGG_LYSOSOMAL_PRO-X_CARBOXYPEPTIDASE
Populus trichocarpa, PlantGSEA

lysosomal Pro-X carboxypeptidase

Genes (4):
Potri.001G213500, Potri.007G008100, Potri.001G213300, Potri.018G111000
